Organism: Terracoccus luteus. Proteins placed by automatic annotation (unreviewed entries).

Member: diacylglycerol O-acyltransferase (EC 2.3.1.20). Genes: DFJ68_0737 (A0A495XT26)
  an acyl-CoA + a 1,2-diacyl-sn-glycerol = a triacyl-sn-glycerol + CoA [RHEA:10868]

Pathway: triacylglycerol biosynthesis (glycerolipid metabolism) in Terracoccus luteus.
